Organism: Aquincola tertiaricarbonis RN12, genome GCF_023573145.1 (Betaproteobacteria); 2 of 7 orthologous groups of one pathway present.

- DotF, Type IVB secretion/DNA transfer system protein DotF/IcmG (COG6037): MW290_RS18310 (WP_250199136.1, 251 aa)
- DotG, Type IVB secretion/DNA transfer system protein DotG/IcmE, contains pentapeptide repeats (COG1357): MW290_RS12365 (WP_250194953.1, 209 aa)
Not found in this genome: DotC (COG6034), DotD (COG6035), DotE (COG6036), DotH (COG6038), DotN (COG6039)

Pathway or system: Type IVB secretion/DNA transfer system.
